Target: Ltbp4
Organism: Mus musculus (translated from human by orthology)
Identifier: Q8K4G1
Protein name: Latent-transforming growth factor beta-binding protein 4

Regulation collected from pathway and interaction resources:
- Ar (Androgen receptor) regulates transcription of Ltbp4 [HOCOMOCO, HTRIdb, PAZAR, DoRothEA confidence C; PMID 20610535]
- E2f4 (Transcription factor E2F4) induces transcription of Ltbp4 [ExTRI, NTNU.Curated, ReMap, TRRUST, DoRothEA confidence B; PMID 23741501]
- Gata1 (Erythroid transcription factor) induces transcription of Ltbp4 [ExTRI, NTNU.Curated, TRRUST, DoRothEA confidence D; PMID 23741501]
- Smad3 (SMAD family member 3) induces transcription of Ltbp4 [ExTRI, HOCOMOCO, NTNU.Curated, TRRUST, DoRothEA confidence C; PMID 23741501]
- Sp1 induces transcription of Ltbp4 [ExTRI, NTNU.Curated, ReMap, TRRUST, DoRothEA confidence B; PMID 23741501]
- Binding partners, no direction known: Atn1 [HPRD, SPIKE; PMID 16713569]; Atxn7 [InnateDB, Lit-BM-17; PMID 21078624]; Tgfb1 [HPRD, SPIKE; PMID 9660815, 16713569]